AGORA2 Corynebacterium jeikeium Cj30184 10: Aminosugar metabolism
Organism: Corynebacterium jeikeium Cj30184 10
8 reactions and 7 genes.

1. Hexosaminidase, EC 3.2.1.52
   N,N-diacetylchitobiose + Water ⇌ 2 N-acetyl-D-glucosamine  (cytosol)
   Genes: JQ45_RS11010

2. Glutamine-Fructose-6-Phosphate Transaminase, EC 2.6.1.16
   D-Fructose 6-phosphate + L-glutamine → D-Glucosamine 6-phosphate + L-glutamate  (cytosol)
   Genes: JQ45_RS03710

3. UDP-N-Acetylglucosamine Diphosphorylase, EC 2.7.7.23
   N-Acetyl-D-glucosamine 1-phosphate + proton + UTP → Diphosphate + UDP-N-acetyl-alpha-D-glucosamine(2-)  (cytosol)
   Genes: JQ45_RS01915 and JQ45_RS01915

4. UDP-N-acetylglucosamine 2-epimerase, EC 5.1.3.14
   UDP-N-acetyl-alpha-D-glucosamine(2-) ⇌ UDP-N-acetyl-D-mannosamine  (cytosol)

5. beta-1,4-N-acetylmannosaminyltransferase, EC 2.4.1.187
   UDP-N-acetyl-D-mannosamine + Undecaprenyl diphospho N-acetyl-glucosamine ⇌ N-Acetyl-beta-D-mannosaminyl-1,4-N-acetyl-D- glucosaminyldiphosphoundecaprenol + proton + UDP  (cytosol)

6. UDP-N-Acetylglucosamine 4-Epimerase, EC 5.1.3.7
   UDP-N-acetyl-alpha-D-glucosamine(2-) ⇌ UDP-N-acetyl-D-galactosamine(2-)  (cytosol)
   Genes: JQ45_RS04715 or JQ45_RS11075

7. UDP-N-acetylglucosamine 1-carboxyvinyltransferase (EC 2.5.1.7)
   Phosphoenolpyruvate + UDP-N-acetyl-alpha-D-glucosamine(2-) ⇌ hydrogenphosphate + UDP-N-acetyl-3-O-(1-carboxyvinyl)-D-glucosamine  (cytosol)
   Genes: JQ45_RS08385

8. UDPgalactopyranose mutase, EC 5.4.99.9
   UDP-D-galactose(2-) → UDP-D-galacto-1,4-furanose  (cytosol)
   Genes: JQ45_RS08870

Genes: JQ45_RS11010, JQ45_RS03710, JQ45_RS04715, JQ45_RS11075, JQ45_RS08385, JQ45_RS01915, JQ45_RS08870